16bestgem Chordaria linearis: TCA cycle IV (2-oxoglutarate decarboxylase)
Organism: Chordaria linearis
6 reactions and 21 genes.

1. (S)-Malate hydro-lyase (FUMHYDR-RXN)
   (S)-malate <-> fumarate + H2O  (cytosol)
   Genes: (C_linearis_contig36_9153_1) or (C_linearis_contig28_6999_1) or (C_linearis_contig58_12742_1) or (C_linearis_contig60_13252_1) or (C_linearis_contig58_12742_1 and C_linearis_contig58_12743_1)

2. RXN-14971
   an electron-transfer quinone + succinate <-> an electron-transfer quinol + fumarate  (cytosol)
   Genes: (C_linearis_contig1_238_1) or (C_linearis_contig86_16190_1) or (C_linearis_contig68_14155_1) or (C_linearis_contig74_15039_1) or (C_linearis_contig3_7985_1)

3. IDH (ambiguous) (ISOCITDEH-RXN)
   D-threo-isocitrate + NADP+ <-> 2-oxoglutarate + CO2 + NADPH  (cytosol)
   Genes: C_linearis_contig77_15277_1

4. (S)-malate:NAD+ oxidoreductase (MALATE-DEH-RXN)
   (S)-malate + NAD+ <-> oxaloacetate + NADH + H+  (cytosol)
   Genes: (C_linearis_contig24_6061_1) or (C_linearis_contig64_13756_1) or (C_linearis_contig82_16009_1) or (C_linearis_contig23_5840_1) or (C_linearis_contig82_16009_1 and C_linearis_contig41_10354_1) or (C_linearis_contig2_4854_1) or (C_linearis_contig41_10354_1)

5. Citrate oxaloacetate-lyase ((pro-3S)-CH2COO- -> acetyl-CoA) (CITSYN-RXN)
   acetyl-CoA + H2O + oxaloacetate -> citrate + CoA + H+  (cytosol)
   Genes: (C_linearis_contig27_6859_1) or (C_linearis_contig14_2876_1)

6. Succinate-semialdehyde:NADP+ oxidoreductase (SUCCSEMIALDDEHYDROG-RXN)
   succinate semialdehyde + NADP+ + H2O -> succinate + NADPH + 2 H+  (cytosol)
   Genes: (C_linearis_contig7_14476_1) or (C_linearis_contig42_10427_1)